Organism: Methanobrevibacter curvatus. Proteins placed by automatic annotation (unreviewed entries).

Sub-pathway: methane from methyl-coenzyme M
Step 1 of 1: coenzyme-B sulfoethylthiotransferase (EC 2.8.4.1). Genes: MBCUR_04810 (A0A166CF31), MBCUR_04840 (A0A166CF58), MBCUR_04850 (A0A166CHN2)
  coenzyme B + methyl-coenzyme M = coenzyme M-coenzyme B heterodisulfide + methane [RHEA:12532]

Pathway: methyl-coenzyme M reduction (one-carbon metabolism) in Methanobrevibacter curvatus.
